MapMan bin: Enzyme classification > EC_4 lyases > EC_4.2 carbon-oxygen lyase
Species: Lupinus albus
Database: MapMan bin assignment (PLAZA 5.0)
Identifier: 50.4.2
Parent bin: Enzyme classification > EC_4 lyases

Genes assigned to this bin (21):
Lalb_Chr22g0358271, Lalb_Chr01g0018351, Lalb_Chr20g0112241, Lalb_Chr21g0316271, Lalb_Chr03g0033121, Lalb_Chr02g0159531, Lalb_Chr00c24g0407461, Lalb_Chr21g0307261, Lalb_Chr03g0037311, Lalb_Chr21g0314481, Lalb_Chr21g0316291, Lalb_Chr25g0288721, Lalb_Chr18g0057671, Lalb_Chr07g0185971, Lalb_Chr19g0140201, Lalb_Chr05g0210881, Lalb_Chr00c54g0413641, Lalb_Chr20g0122581, Lalb_Chr21g0316281, Lalb_Chr19g0131331, Lalb_Chr02g0159541
